Phosphatidylethanolamine biosynthesis in Flavobacterium gillisiae

Class: Phospholipid metabolism. Proteins placed by automatic annotation (unreviewed entries).

Sub-pathway: phosphatidylethanolamine from CDP-diacylglycerol
Step 2 of 2: phosphatidylserine decarboxylase (EC 4.1.1.65). Genes: psd (SAMN05443667_102198, A0A1H3YZX9), psd (SAMN05443667_104228, A0A1H4B7Y8)
  a 1,2-diacyl-sn-glycero-3-phospho-L-serine + H(+) = a 1,2-diacyl-sn-glycero-3-phosphoethanolamine + CO2 [RHEA:20828]
